Organism: Marchantia polymorpha
Source: MpolymorphaCyc enzyme list, placed on PMN pathways by enzyme name (computationally predicted pathway/genome database)

Reactions in order:
1. β-D-fructofuranose 6-phosphate <=> D-mannopyranose 6-phosphate (EC 5.3.1.8)
   enzyme: mannose-6-phosphate isomerase, encoded by Mapoly0082s0088
2. D-mannopyranose 6-phosphate => α-D-mannose 1-phosphate (EC 5.4.2.8)
   enzyme: phosphomannomutase, encoded by Mapoly0004s0121, Mapoly0011s0106
3. H+ + α-D-mannose 1-phosphate + GTP => GDP-α-D-mannose + diphosphate (EC 2.7.7.13)
   enzyme: mannose-1-phosphate guanylyltransferase, encoded by Mapoly0163s0013, Mapoly0034s0043
4. GDP-α-D-mannose <=> GDP-β-L-galactose (EC 5.1.3.18)
   enzyme: GDP-D-mannose:GDP-L-gulose epimerase, encoded by Mapoly0101s0064
5. GDP-β-L-galactose + phosphate => H+ + GDP + β-L-galactose 1-phosphate (EC 2.7.7.69)
   enzyme: GDP-L-galactose phosphorylase, encoded by Mapoly0036s0021
6. β-L-galactose 1-phosphate + H2O => L-galactopyranose + phosphate (EC 3.1.3.93)
   enzyme: L-galactose 1-phosphate phosphatase, encoded by Mapoly0009s0236
7. L-galactopyranose + NAD+ => H+ + L-galactono-1,4-lactone + NADH (EC 1.1.1.316)
   enzyme: L-galactose dehydrogenase, encoded by Mapoly0002s0285
8. 2 oxidized c-type cytochrome + L-galactono-1,4-lactone => L-ascorbate + 2 reduced c-type cytochrome + 3 H+ (EC 1.3.2.3)
   enzyme: L-galactono-1,4-lactone dehydrogenase, encoded by Mapoly0077s0021

Genes (10): Mapoly0082s0088, Mapoly0004s0121, Mapoly0011s0106, Mapoly0163s0013, Mapoly0034s0043, Mapoly0101s0064, Mapoly0036s0021, Mapoly0009s0236, Mapoly0002s0285, Mapoly0077s0021

The pathway described above is: L-ascorbate biosynthesis I (L-galactose pathway)

Identifier: PWY-882
Synonyms: vitamin C biosynthesis; ascorbic acid biosynthesis; L-ascorbic acid biosynthesis I; Smirnoff-Wheeler pathway
Pathway class: Ascorbate Biosynthesis
Evidence in the reference record: computational

Summary (from the reference record of this pathway):
Ascorbate (vitamin C) is an important antioxidant and an enzyme cofactor. Higher plants and higher animals (but not humans) can synthesize ascorbate. Plants provide the major dietary vitamin C source for humans. The plant ascorbate biosynthesis pathways have only been recently proposed. They differ from what was found in mammals. About the different routes of ascorbate biosynthesis in plants: The existence of alternative routes in plants and the contribution of each route to ascorbate biosynthesis in vivo have been under debate. Wheeler et al originally proposed a so called linear L-galactose pathway (depicted here) that will require PMI (phosphomannose isomerase), PMM (phosphomannomutase) and VTC1 (GDP-D-mannose pyrophosphorylase) among the others [PMID 9620799]. The failure of detecting PMI activity in many plants in the past has prompted the search for alternative routes and the subsequent proposal of the L-gulose pathway (see L-ascorbate biosynthesis II (plants, L-gulose pathway)) [PMID 12954627], VTC2 cycle (see VTC2 cycle) [PMID 17485667], and extended VTC2 cycle (see extended VTC2 cycle) [PMID 17950389]. However, the recent detection of PMI activity in Arabidopsis, the lower ascorbate contents observed in a PMI silencing line of tobacco, and conversely the higher ascorbate contents obtained in a PMI over-expressing line, and the lower ascorbate levels in the Arabidopsis VTC1 mutants all argue in favor of the linear L-galactose pathway (reviewed in [PMID 18824398]). Another controversial is on VTC2/VTC5. Two activities of VTC2 have been reported, GDP-L-galactose phosphorylase and GDP-L-galactose: hexose-1-P guanylyltransferase. One study suggested the major activity of VTC2 being the guanylyltransferase activity [PMID 17485667], whereas another study suggested phosphorylase being the major activity of VTC2 [PMID 17462988]. The guanylyltransferase activity is critical for the VTC2 cycle and the extended VTC2 cycle. Nonetheless, both activities lead to the formation of L-galactose-1-P, an intermediate in the L-galactose pathway. Arabidopsis double mutants of VTC2/VTC5 are seedling lethal, which can be rescued by supplementation with L-galactose [PMID 17877701]. It demonstrates that the L-galactose pathway is a critical source of ascorbate, at least in Arabidopsis. The extended VTC2 cycle, includes an extra yet unidentified enzyme in comparison with the VTC2 cycle. The putative GDP-D-mannose 2"-epimerase catalyzes the reversible conversion of GDP-D-glucose to GDP-D-mannose. GDP-D-glucose, that can be formed by VTC2, strongly inhibits the GDP-D-mannose 3",5"-epimerase, another enzyme in the VTC2 cycle. Thus, the conversion of the "toxic" GDP-D-glucose by the extended VTC2 cycle puts the pathway in favor over the original VTC2 cycle (reviewed in [PMID 17950389]). In addition, the extended VTC2 cycle can make direct use of D-glucose-1-P which is derived from photosynthesis. The intermediate GDP-sugars in ascorbate biosynthesis are also substrates for cell wall polysaccharides and protein glycosylation. Regulation of ascorbate biosynthesis: Ascorabte biosynthesis is regulated at multiple levels (reviewed in [PMID 18824398]). Jasmonates, which have been shown to increase ascorbate levels in Arabidopsis, were found to induce expression of several genes in the ascorbate biosynthesis pathway, including VTC1, GME (GDP-D-mannose 3",5"-epimerase), and VTC2/VTC5. In addition, VTC2/VTC5, VTC4 (L-galactose-1-P phosphatase), and L-galactono-1,4-lactone dehydrogenase which catalyzes the last step of the L-galactose pathway, were shown regulated by light. The enzyme activity of GME was found under feedback inhibition. Feedback inhibition of VTC2, not at the enzyme activity level, were indicated at the transcriptional level. Experiments with Arabidopsis cell suspension culture indicate that the rate limiting step in ascorbate biosynthesis occurs between D-mannose and L-galactose [PMID 10517845, 16413588]. GME possibly catalyzes the rate limiting step in this pathway [PMID 16413588].
